Glycerophospholipid metabolism in Lactobacillus saniviri JCM 17471 DSM 24301
Subsystem of EMBL GEMs Lactobacillus saniviri JCM 17471 DSM 24301, a genome-scale metabolic model of Lactobacillus saniviri JCM 17471 DSM 24301. It holds 63 reactions and 8 genes.
The model file names no subsystems; reactions are grouped by the subsystem or pathway that their identifiers have in BiGG, VMH, KEGG or MetaCyc, so a group may be only a fragment of its pathway.

reaction | equation | compartment | EC | gene rule | PMID
Acyl-(acyl carrier protein):phosphate acyltransferase (C12:0) | Dodecanoyl-ACP (n-C12:0ACP) + H+ + Phosphate → Acyl carrier protein + Dodecanoly-phosphate (n-C12:0) | cytosol | - | WP_082395238.1 | -
Acylphosphatase (C12:0) | Dodecanoly-phosphate (n-C12:0) + H2O → Dodecanoate (n-C12:0) + 2 H+ + Phosphate | cytosol | - | WP_054777958.1 | -
2-acyl-glycerophospho-ethanolamine acyltransferase (n-C12:0) | 2-Acyl-sn-glycero-3-phosphoethanolamine (n-C12:0) + ATP + Dodecanoate (n-C12:0) → AMP + Phosphatidylethanolamine (didodecanoyl, n-C12:0) + Diphosphate | cytosol | - | - | -
Acyl-(acyl carrier protein):phosphate acyltransferase (C14:0) | H+ + Myristoyl-ACP (n-C14:0ACP) + Phosphate → Acyl carrier protein + Tetradecanoyl-phosphate (n-C14:0) | cytosol | - | WP_082395238.1 | -
Acylphosphatase (C14:0) | H2O + Tetradecanoyl-phosphate (n-C14:0) → 2 H+ + Phosphate + Tetradecanoate (n-C14:0) | cytosol | - | WP_054777958.1 | -
2-acyl-glycerophospho-ethanolamine acyltransferase (n-C14:0) | 2-Acyl-sn-glycero-3-phosphoethanolamine (n-C14:0) + ATP + Tetradecanoate (n-C14:0) → AMP + Phosphatidylethanolamine (ditetradecanoyl, n-C14:0) + Diphosphate | cytosol | - | - | -
Acyl-(acyl carrier protein):phosphate acyltransferase (C14:1) | H+ + Phosphate + Cis-tetradec-7-enoyl-[acyl-carrier protein] (n-C14:1) → Acyl carrier protein + Tetradecanoyl-phosphate (n-C14:1) | cytosol | - | WP_082395238.1 | -
Acylphosphatase (C14:1) | H2O + Tetradecanoyl-phosphate (n-C14:1) → 2 H+ + Phosphate + Tetradecenoate (n-C14:1) | cytosol | - | WP_054777958.1 | -
2-acyl-glycerophospho-ethanolamine acyltransferase (n-C14:1) | 2-Acyl-sn-glycero-3-phosphoethanolamine (n-C14:1) + ATP + Tetradecenoate (n-C14:1) → AMP + Phosphatidylethanolamine (ditetradec-7-enoyl, n-C14:1) + Diphosphate | cytosol | - | - | -
2-acyl-glycerophospho-glycerol acyltransferase (n-C14:1) | 2-Acyl-sn-glycero-3-phosphoglycerol (n-C14:1) + ATP + Tetradecenoate (n-C14:1) → AMP + Phosphatidylglycerol (ditetradec-7-enoyl, n-C14:1) + Diphosphate | cytosol | - | - | -
Acyl-(acyl carrier protein):phosphate acyltransferase (C16:0) | H+ + Palmitoyl-ACP (n-C16:0ACP) + Phosphate → Acyl carrier protein + Hexadecanoyl-phosphate (n-C16:0) | cytosol | - | WP_082395238.1 | -
Acylphosphatase (C16:0) | H2O + Hexadecanoyl-phosphate (n-C16:0) → 2 H+ + Hexadecanoate (n-C16:0) + Phosphate | cytosol | - | WP_054777958.1 | -
2-acyl-glycerophospho-ethanolamine acyltransferase (n-C16:0) | 2-Acyl-sn-glycero-3-phosphoethanolamine (n-C16:0) + ATP + Hexadecanoate (n-C16:0) → AMP + Phosphatidylethanolamine (dihexadecanoyl, n-C16:0) + Diphosphate | cytosol | 2.3.1.40 | - | -
Acyl-(acyl carrier protein):phosphate acyltransferase (C16:1) | H+ + Cis-hexadec-9-enoyl-[acyl-carrier protein] (n-C16:1) + Phosphate → Acyl carrier protein + Hexadecanoyl-phosphate (n-C16:1) | cytosol | - | WP_082395238.1 | -
Acylphosphatase (C16:1) | H2O + Hexadecanoyl-phosphate (n-C16:1) → 2 H+ + Hexadecenoate (n-C16:1) + Phosphate | cytosol | - | WP_054777958.1 | -
2-acyl-glycerophospho-ethanolamine acyltransferase (n-C16:1) | 2-Acyl-sn-glycero-3-phosphoethanolamine (n-C16:1) + ATP + Hexadecenoate (n-C16:1) → AMP + Phosphatidylethanolamine (dihexadec-9enoyl, n-C16:1) + Diphosphate | cytosol | - | - | -
Acyl-(acyl carrier protein):phosphate acyltransferase (C18:0) | H+ + Octadecanoyl-ACP (n-C18:0ACP) + Phosphate → Acyl carrier protein + Octadecanoyl-phosphate (n-C18:0) | cytosol | - | WP_082395238.1 | -
Acylphosphatase (C18:0) | H2O + Octadecanoyl-phosphate (n-C18:0) → 2 H+ + Octadecanoate (n-C18:0) + Phosphate | cytosol | - | WP_054777958.1 | -
Acyl-(acyl carrier protein):phosphate acyltransferase (C18:1) | H+ + Cis-octadec-11-enoyl-[acyl-carrier protein] (n-C18:1) + Phosphate → Acyl carrier protein + Octadecanoyl-phosphate (n-C18:1) | cytosol | - | WP_082395238.1 | -
Acylphosphatase (C18:1) | H2O + Octadecanoyl-phosphate (n-C18:1) → 2 H+ + Octadecenoate (n-C18:1) + Phosphate | cytosol | - | WP_054777958.1 | -
2-acyl-glycerophospho-ethanolamine acyltransferase (n-C18:1) | 2-Acyl-sn-glycero-3-phosphoethanolamine (n-C18:1) + ATP + Octadecenoate (n-C18:1) → AMP + Phosphatidylethanolamine (dioctadec-11-enoyl, n-C18:1) + Diphosphate | cytosol | - | - | -
Aldose reductase (acetol) | Acetol + H+ + Nicotinamide adenine dinucleotide - reduced → (R)-Propane-1,2-diol + Nicotinamide adenine dinucleotide | cytosol | - | WP_054776618.1 | -
Lysophospholipase L2 (2-acylglycerophosphotidate, n-C12:0) | 2-dodecanoyl-sn-glycerol 3-phosphate + H2O → Dodecanoate (n-C12:0) + Glycerol 3-phosphate + 2 H+ | cytosol | 3.1.1.5 | - | -
Glycerol-3-phosphate acyltransferase (C12:0) | Dodecanoyl-ACP (n-C12:0ACP) + Glycerol 3-phosphate → 1-dodecanoyl-sn-glycerol 3-phosphate + Acyl carrier protein | cytosol | 2.3.1.15 | WP_082395238.1 | -
1-tetradecanoyl-sn-glycerol 3-phosphate O-acyltransferase (n-C12:0) | 1-dodecanoyl-sn-glycerol 3-phosphate + Dodecanoyl-ACP (n-C12:0ACP) → Acyl carrier protein + 1,2-didodecanoyl-sn-glycerol 3-phosphate | cytosol | 2.3.1.51 | - | -
Glycerol-3-phosphate acyltransferase (C14:0) | Glycerol 3-phosphate + Myristoyl-ACP (n-C14:0ACP) → 1-tetradecanoyl-sn-glycerol 3-phosphate + Acyl carrier protein | cytosol | 2.3.1.15 | WP_082395238.1 | -
1-tetradecanoyl-sn-glycerol 3-phosphate O-acyltransferase (n-C14:0) | 1-tetradecanoyl-sn-glycerol 3-phosphate + Myristoyl-ACP (n-C14:0ACP) → Acyl carrier protein + 1,2-ditetradecanoyl-sn-glycerol 3-phosphate | cytosol | 2.3.1.51 | - | -
Glycerol-3-phosphate acyltransferase (C16:0) | Glycerol 3-phosphate + Palmitoyl-ACP (n-C16:0ACP) → 1-hexadecanoyl-sn-glycerol 3-phosphate + Acyl carrier protein | cytosol | 2.3.1.15 | WP_082395238.1 | -
1-hexadecanoyl-sn-glycerol 3-phosphate O-acyltransferase (n-C16:0) | 1-hexadecanoyl-sn-glycerol 3-phosphate + Palmitoyl-ACP (n-C16:0ACP) → Acyl carrier protein + 1,2-dihexadecanoyl-sn-glycerol 3-phosphate | cytosol | 2.3.1.51 | - | -
CDP-diacylglycerol synthetase (n-C16:0) | CTP + H+ + 1,2-dihexadecanoyl-sn-glycerol 3-phosphate → CDP-1,2-dihexadecanoylglycerol + Diphosphate | cytosol | 2.7.7.41 | WP_054776833.1 | -
Phosphatidylglycerol synthase (n-C16:0) | CDP-1,2-dihexadecanoylglycerol + Glycerol 3-phosphate → CMP + H+ + Phosphatidylglycerophosphate (dihexadecanoyl, n-C16:0) | cytosol | 2.7.8.5 | - | -
Phosphatidylglycerol phosphate phosphatase (n-C16:0) | H2O + Phosphatidylglycerophosphate (dihexadecanoyl, n-C16:0) → Phosphatidylglycerol (dihexadecanoyl, n-C16:0) + Phosphate | cytosol | 3.1.3.27 | - | -
Glycerol-3-phosphate acyltransferase (C16:1) | Glycerol 3-phosphate + Cis-hexadec-9-enoyl-[acyl-carrier protein] (n-C16:1) → 1-hexadec-9-enoyl-sn-glycerol 3-phosphate + Acyl carrier protein | cytosol | 2.3.1.15 | WP_082395238.1 | -
1-hexadec-7-enoyl-sn-glycerol 3-phosphate O-acyltransferase (n-C16:1) | 1-hexadec-9-enoyl-sn-glycerol 3-phosphate + Cis-hexadec-9-enoyl-[acyl-carrier protein] (n-C16:1) → Acyl carrier protein + 1,2-dihexadec-9-enoyl-sn-glycerol 3-phosphate | cytosol | 2.3.1.51 | - | -
Glycerol-3-phosphate acyltransferase (C18:0) | Glycerol 3-phosphate + Octadecanoyl-ACP (n-C18:0ACP) → 1-octadecanoyl-sn-glycerol 3-phosphate + Acyl carrier protein | cytosol | 2.3.1.15 | WP_082395238.1 | -
1-octadecanoyl-sn-glycerol 3-phosphate O-acyltransferase (n-C18:0) | 1-octadecanoyl-sn-glycerol 3-phosphate + Octadecanoyl-ACP (n-C18:0ACP) → Acyl carrier protein + 1,2-dioctadecanoyl-sn-glycerol 3-phosphate | cytosol | 2.3.1.51 | - | -
CDP-diacylglycerol synthetase (n-C18:0) | CTP + H+ + 1,2-dioctadecanoyl-sn-glycerol 3-phosphate → CDP-1,2-dioctadecanoylglycerol + Diphosphate | cytosol | 2.7.7.41 | WP_054776833.1 | -
Phosphatidylserine syntase (n-C18:0) | CDP-1,2-dioctadecanoylglycerol + L-Serine → CMP + H+ + Phosphatidylserine (dioctadecanoyl, n-C18:0) | cytosol | 2.7.8.8 | - | -
Phosphatidylserine decarboxylase (n-C18:0) | H+ + Phosphatidylserine (dioctadecanoyl, n-C18:0) → CO2 + Phosphatidylethanolamine (dioctadecanoyl, n-C18:0) | cytosol | 4.1.1.65 | - | -
Glycerol-3-phosphate acyltransferase (C18:1) | Glycerol 3-phosphate + Cis-octadec-11-enoyl-[acyl-carrier protein] (n-C18:1) → 1-octadec-11-enoyl-sn-glycerol 3-phosphate + Acyl carrier protein | cytosol | 2.3.1.15 | WP_082395238.1 | -
1-octadec-7-enoyl-sn-glycerol 3-phosphate O-acyltransferase (n-C18:1) | 1-octadec-11-enoyl-sn-glycerol 3-phosphate + Cis-octadec-11-enoyl-[acyl-carrier protein] (n-C18:1) → Acyl carrier protein + 1,2-dioctadec-11-enoyl-sn-glycerol 3-phosphate | cytosol | 2.3.1.51 | - | -
Glycerol-3-phosphate dehydrogenase (NAD) | Glycerol 3-phosphate + Nicotinamide adenine dinucleotide ⇌ Dihydroxyacetone phosphate + H+ + Nicotinamide adenine dinucleotide - reduced | cytosol | 1.1.1.94 | WP_054777408.1 | -
Glycerol 3 phosphate dehydrogenase  menaquinone 7 | Glycerol 3-phosphate + Menaquinone 7 → Dihydroxyacetone phosphate + Menaquinol 7 | cytosol | - | WP_054777256.1 | -
Lysophospholipase L2 (2-acylglycerophosphotidate, n-C14:0) | 2-tetradecanoyl-sn-glycerol 3-phosphate + H2O → Glycerol 3-phosphate + 2 H+ + Tetradecanoate (n-C14:0) | cytosol | 3.1.1.5 | - | -
Lysophospholipase L2 (2-acylglycerophosphotidate, n-C16:1) | 2-hexadec-9-enoyl-sn-glycerol 3-phosphate + H2O → Glycerol 3-phosphate + 2 H+ + Hexadecenoate (n-C16:1) | cytosol | - | - | -
Lysophospholipase L2 (2-acylglycerophosphotidate, n-C18:1) | 2-octadec-11-enoyl-sn-glycerol 3-phosphate + H2O → Glycerol 3-phosphate + 2 H+ + Octadecenoate (n-C18:1) | cytosol | - | - | -
Lysophospholipase L2 (2-acylglycerophosphoethanolamine, n-C18:0) | 2-Acyl-sn-glycero-3-phosphoethanolamine (n-C18:0) + H2O → Sn-Glycero-3-phosphoethanolamine + H+ + Octadecanoate (n-C18:0) | cytosol | 3.1.1.5 | - | -
Glycerophosphodiester phosphodiesterase (Glycerophosphoethanolamine) | Sn-Glycero-3-phosphoethanolamine + H2O → Ethanolamine + Glycerol 3-phosphate + H+ | cytosol | 3.1.4.46 | WP_054777706.1 or WP_082395187.1 | -
Lysophospholipase L2 (2-acylglycerophosphoglycerol, n-C16:0) | 2-Acyl-sn-glycero-3-phosphoglycerol (n-C16:0) + H2O → Glycerophosphoglycerol + H+ + Hexadecanoate (n-C16:0) | cytosol | - | - | -
Glycerophosphodiester phosphodiesterase (Glycerophosphoglycerol) | Glycerophosphoglycerol + H2O → Glycerol + Glycerol 3-phosphate + H+ | cytosol | 3.1.4.46 | WP_054777706.1 or WP_082395187.1 | -
Phospholipase A1 (phosphatidate, n-C12:0) (periplasm) | H2O + 1,2-didodecanoyl-sn-glycerol 3-phosphate → 2-dodecanoyl-sn-glycerol 3-phosphate + Dodecanoate (n-C12:0) | periplasm | 3.1.1.32 | - | -
Phospholipase A1 (phosphatidate, n-C14:0) (periplasm) | H2O + 1,2-ditetradecanoyl-sn-glycerol 3-phosphate → 2-tetradecanoyl-sn-glycerol 3-phosphate + Tetradecanoate (n-C14:0) | periplasm | 3.1.1.32 | - | -
Phospholipase A1 (phosphatidate, n-C16:1) (periplasm) | H2O + 1,2-dihexadec-9-enoyl-sn-glycerol 3-phosphate → 2-hexadec-9-enoyl-sn-glycerol 3-phosphate + Hexadecenoate (n-C16:1) | periplasm | - | - | -
Phospholipase A1 (phosphatidate, n-C18:1) (periplasm) | H2O + 1,2-dioctadec-11-enoyl-sn-glycerol 3-phosphate → 2-octadec-11-enoyl-sn-glycerol 3-phosphate + Octadecenoate (n-C18:1) | periplasm | - | - | -
Phospholipase A1 (phosphatidylethanolamine, n-C12:0) (periplasm) | H2O + Phosphatidylethanolamine (didodecanoyl, n-C12:0) → 2-Acyl-sn-glycero-3-phosphoethanolamine (n-C12:0) + Dodecanoate (n-C12:0) + H+ | periplasm | - | - | -
Phospholipase A1 (phosphatidylethanolamine, n-C14:0) (periplasm) | H2O + Phosphatidylethanolamine (ditetradecanoyl, n-C14:0) → 2-Acyl-sn-glycero-3-phosphoethanolamine (n-C14:0) + H+ + Tetradecanoate (n-C14:0) | periplasm | - | - | -
Phospholipase A1 (phosphatidylethanolamine, n-C14:1) (periplasm) | H2O + Phosphatidylethanolamine (ditetradec-7-enoyl, n-C14:1) → 2-Acyl-sn-glycero-3-phosphoethanolamine (n-C14:1) + H+ + Tetradecenoate (n-C14:1) | periplasm | - | - | -
Phospholipase A1 (phosphatidylethanolamine, n-C16:0) (periplasm) | H2O + Phosphatidylethanolamine (dihexadecanoyl, n-C16:0) → 2-Acyl-sn-glycero-3-phosphoethanolamine (n-C16:0) + H+ + Hexadecanoate (n-C16:0) | periplasm | 3.1.1.32 | - | -
Phospholipase A1 (phosphatidylethanolamine, n-C16:1) (periplasm) | H2O + Phosphatidylethanolamine (dihexadec-9enoyl, n-C16:1) → 2-Acyl-sn-glycero-3-phosphoethanolamine (n-C16:1) + H+ + Hexadecenoate (n-C16:1) | periplasm | - | - | -
Phospholipase A1 (phosphatidylethanolamine, n-C18:0) (periplasm) | H2O + Phosphatidylethanolamine (dioctadecanoyl, n-C18:0) → 2-Acyl-sn-glycero-3-phosphoethanolamine (n-C18:0) + H+ + Octadecanoate (n-C18:0) | periplasm | 3.1.1.32 | - | -
Phospholipase A1 (phosphatidylethanolamine, n-C18:1) (periplasm) | H2O + Phosphatidylethanolamine (dioctadec-11-enoyl, n-C18:1) → 2-Acyl-sn-glycero-3-phosphoethanolamine (n-C18:1) + H+ + Octadecenoate (n-C18:1) | periplasm | - | - | -
Phospholipase A1 (phosphatidylglycerol, n-C14:1) (periplasm) | H2O + Phosphatidylglycerol (ditetradec-7-enoyl, n-C14:1) → 2-Acyl-sn-glycero-3-phosphoglycerol (n-C14:1) + H+ + Tetradecenoate (n-C14:1) | periplasm | - | - | -
Phospholipase A1 (phosphatidylglycerol, n-C16:0) (periplasm) | H2O + Phosphatidylglycerol (dihexadecanoyl, n-C16:0) → 2-Acyl-sn-glycero-3-phosphoglycerol (n-C16:0) + H+ + Hexadecanoate (n-C16:0) | periplasm | - | - | -

Genes: WP_082395238.1, WP_054776618.1, WP_054777958.1, WP_054776833.1, WP_054777408.1, WP_054777256.1, WP_054777706.1, WP_082395187.1